Spermidine biosynthesis in Pseudomonas caspiana

Class: Amine and polyamine biosynthesis. Proteins placed by automatic annotation (unreviewed entries).

Sub-pathway: spermidine from putrescine
Step 1 of 1: spermidine synthase (EC 2.5.1.16). Genes: speE (AUC60_11515, A0A1Y3P1L2)
  S-adenosyl 3-(methylsulfanyl)propylamine + putrescine = S-methyl-5'-thioadenosine + spermidine + H(+) [RHEA:12721]
